Organism: Hyaloscypha hepaticicola. Proteins placed by automatic annotation (unreviewed entries).

Sub-pathway: myo-inositol from D-glucose 6-phosphate
Step 1 of 2: inositol-3-phosphate synthase (EC 5.5.1.4). Genes: NA56DRAFT_621954 (A0A2J6QBF7)
  D-glucose 6-phosphate = 1D-myo-inositol 3-phosphate [RHEA:10716]
Step 2 of 2: inositol-phosphate phosphatase (EC 3.1.3.25). Genes: NA56DRAFT_564360 (A0A2J6QHP6), NA56DRAFT_642255 (A0A2J6QIF0)
  a myo-inositol phosphate + H2O = myo-inositol + phosphate [RHEA:24056]

Pathway: myo-inositol biosynthesis (polyol metabolism) in Hyaloscypha hepaticicola.
